GMP biosynthesis in Ruminobacter amylophilus

Class: Purine metabolism. Proteins placed by automatic annotation (unreviewed entries).

Sub-pathway: GMP from XMP (L-Gln route)
Step 1 of 1: GMP synthase (glutamine-hydrolyzing) (EC 6.3.5.2). Genes: guaA (SAMN02910344_00039, A0A662ZF13)
  XMP + L-glutamine + ATP + H2O = GMP + L-glutamate + AMP + diphosphate + 2 H(+) [RHEA:11680]
